Organism: Corticimicrobacter populi. Proteins placed by automatic annotation (unreviewed entries).

Sub-pathway: L-glutamate from L-proline
Step 2 of 2: L-glutamate gamma-semialdehyde dehydrogenase (EC 1.2.1.88); proline dehydrogenase (EC 1.5.5.2). Genes: putA (DD235_10810, A0A2V1K0L4), putA (DD235_08010, A0A2V1K3C4)
  L-glutamate 5-semialdehyde + NAD(+) + H2O = L-glutamate + NADH + 2 H(+) [RHEA:30235]
  L-proline + a quinone = (S)-1-pyrroline-5-carboxylate + a quinol + H(+) [RHEA:23784]

Pathway: L-proline degradation into L-glutamate (amino-acid degradation) in Corticimicrobacter populi.
